UMP biosynthesis via salvage pathway in Pampusana beccarii

Class: Pyrimidine metabolism. Proteins placed by automatic annotation (unreviewed entries).

Sub-pathway: UMP from uridine
Step 1 of 1: uridine/cytidine kinase (EC 2.7.1.48). Genes: Uck1 (ALOBEC_R01641, A0A7L4FGS3)
  uridine + ATP = UMP + ADP + H(+) [RHEA:16825]
  cytidine + ATP = CMP + ADP + H(+) [RHEA:24674]
Step 1 of 1: uridine/cytidine kinase (EC 2.7.1.48). Genes: Uck2 (ALOBEC_R06451, A0A7L4FJU0), Uckl1_0 (ALOBEC_R03159, A0A7L4FKC2), Uckl1_1 (ALOBEC_R08295, A0A7L4G861)
  cytidine + ATP = CMP + ADP + H(+) [RHEA:24674]
  uridine + ATP = UMP + ADP + H(+) [RHEA:16825]

Sub-pathway: uracil from uridine (phosphorylase route)
Step 1 of 1: uridine phosphorylase (EC 2.4.2.3); pyrimidine-nucleoside phosphorylase (EC 2.4.2.2). Genes: Upp1 (ALOBEC_R12939, A0A7L4G363)
  uridine + phosphate = alpha-D-ribose 1-phosphate + uracil [RHEA:24388]
